# Sulfur relay system - Paucilactobacillus nenjiangensis
KEGG pathway lnn04122
Organism: Paucilactobacillus nenjiangensis (Prokaryotes > Bacteria > Bacilli > Paucilactobacillus)
Derived from the reference map by orthology, which does not show that the pathway is active here.
Class: Genetic Information Processing > Folding, sorting and degradation

## Interactions and regulation (reference wiring, genes placed by orthology)
F0161_07640 [iscS]/F0161_08365 [iscS] activates thiI.

## Genes
F0161_07640: cysteine desulfurase [K04487; EC 2.8.1.7]
F0161_08365: cysteine desulfurase [K04487; EC 2.8.1.7]
mnmA (F0161_07625): tRNA 2-thiouridine(34) synthase MnmA [K00566; EC 2.8.1.13]
thiI (F0161_08360): tRNA 4-thiouridine(8) synthase ThiI [K03151; EC 2.8.1.4]
